# Pantothenate and CoA biosynthesis - Methylobacter arcticus
KEGG pathway maac00770
Organism: Methylobacter arcticus (Prokaryotes > Bacteria > other Gammaproteobacteria > Methylobacter)
The steps and any description are KEGG's general ones. This genome's genes are matched to them by orthology.
Only part of this genome's gene assignments is listed here.
Class: Metabolism > Metabolism of cofactors and vitamins

Reactions:
  Pantetheine 4'-phosphate <=> Dephospho-CoA. Dephospho-CoA + H2O <=> Pantetheine 4'-phosphate + AMP (R03036, EC 3.6.1.9). Catalysed by nucleoside triphosphate diphosphatase: mazG (ABXJ76_02445).
